Tetrahydrofolate biosynthesis in Novosphingobium barchaimii LL02

Class: Cofactor biosynthesis. Proteins placed by automatic annotation (unreviewed entries).

Sub-pathway: 5,6,7,8-tetrahydrofolate from 7,8-dihydrofolate
Step 1 of 1: dihydrofolate reductase (EC 1.5.1.3). Genes: V474_24905 (A0A0J7XNW5)
  (6S)-5,6,7,8-tetrahydrofolate + NADP(+) = 7,8-dihydrofolate + NADPH + H(+) [RHEA:15009]

Not placed at a step:
Other members. Genes: V474_12970 (A0A0J7Y4Q3)
